Pyruvate fermentation in Ferrimonas aestuarii

Class: Fermentation. Proteins placed by automatic annotation (unreviewed entries).

Sub-pathway: formate from pyruvate
Step 1 of 1: formate C-acetyltransferase (EC 2.3.1.54). Genes: pflB (FCL42_01280, A0A4U1BRV4)
  formate + acetyl-CoA = pyruvate + CoA [RHEA:11844]
